Organism: Cucumis sativus
Source: MapMan bin assignment (MapMan store resource 536)

Genes assigned to this bin (3):
- csav3_1g014400
- csav3_6g014930
- csav3_6g014940

MapMan bin: Cell wall organisation > cutin and suberin > cuticular lipid formation > acyl-reduction pathway > fatty acyl CoA reductase
Identifier: 21.9.1.6.1
Parent bin: Cell wall organisation > cutin and suberin > cuticular lipid formation > acyl-reduction pathway
